K4B7Y8
Organism: Solanum lycopersicum

Receptors in cell-cell communication lists:
- K4B2K2: listed by PlantPhoneDB; from orthologs
- K4B2K3: listed by PlantPhoneDB; from orthologs
- K4B2K4: listed by PlantPhoneDB; from orthologs
- LOC101264237: listed by PlantPhoneDB; from orthologs